Glutathione biosynthesis in Geotrypetes seraphini

Class: Sulfur metabolism. Proteins placed by automatic annotation (unreviewed entries).

Sub-pathway: glutathione from L-cysteine and L-glutamate
Step 1 of 2: glutamate--cysteine ligase (EC 6.3.2.2). Genes: GCLC (A0A6P8PWR0)
  L-cysteine + L-glutamate + ATP = gamma-L-glutamyl-L-cysteine + ADP + phosphate + H(+) [RHEA:13285]
Step 2 of 2: glutathione synthase (EC 6.3.2.3). Genes: GSS (A0A6P8SLF5)
  gamma-L-glutamyl-L-cysteine + glycine + ATP = glutathione + ADP + phosphate + H(+) [RHEA:13557]
  gamma-L-glutamyl-(2S)-2-aminobutanoate + glycine + ATP = ophthalmate + ADP + phosphate + H(+) [RHEA:72075]

Not placed at a step:
Other members. Genes: GCLM (A0A6P8NVH4)
